Pathway: Glycosaminoglycan degradation - Sitophilus oryzae (rice weevil)
KEGG pathway soy00531
Organism: Sitophilus oryzae (rice weevil) (Eukaryotes > Animals > Insects > Coleoptera)
Derived from the reference map by orthology, which does not show that the pathway is active here.
Class: Metabolism > Glycan biosynthesis and metabolism

Heparan sulfate degradation (module M00078, partly present)
1. Heparan sulfate <=> (GlcA)2 (GlcN)1 (GlcNAc)1 (LIdoA)1 (S)4. Heparan sulfate + H2O <=> Heparan sulfate + G13034 (R07811, EC 3.2.1.166). Catalysed by heparanase: 115874561.
2. (GlcA)2 (GlcN)1 (GlcNAc)1 (LIdoA)1 (S)4 => (GlcA)2 (GlcN)1 (GlcNAc)1 (LIdoA)1 (S)3. G13034 + H2O <=> G13035 + Sulfate (R07812, EC 3.1.6.13). Catalysed by iduronate 2-sulfatase: 115874731.
3. (GlcA)2 (GlcN)1 (GlcNAc)1 (LIdoA)1 (S)3 => (GlcA)2 (GlcN)1 (GlcNAc)1 (S)3. Reaction R07813. No gene is listed for this step.
4. (GlcA)2 (GlcN)1 (GlcNAc)1 (S)3 => (GlcA)2 (GlcN)1 (GlcNAc)1 (S)2. G13036 + H2O <=> G13037 + Sulfate (R07814, EC 3.10.1.1). Catalysed by N-sulfoglucosamine sulfohydrolase: 115884687.
5. (GlcA)2 (GlcN)1 (GlcNAc)1 (S)2 => (GlcA)2 (GlcNAc)2 (S)2. Acetyl-CoA + G13037 <=> CoA + G13038 (R07815, EC 2.3.1.78). Catalysed by heparan-alpha-glucosaminide N-acetyltransferase: 115878974, 115883771.
6. (GlcA)2 (GlcNAc)2 (S)2 => (GlcA)2 (GlcNAc)1 (S)2. G13038 + H2O <=> G13039 + N-Acetyl-D-glucosamine (R07816, EC 3.2.1.50). Catalysed by alpha-N-acetylglucosaminidase: 115874512, 115875133.
7. (GlcA)2 (GlcNAc)1 (S)2 => (GlcA)2 (GlcNAc)1 (S)1. Reaction R07817. No gene is listed for this step.
8. (GlcA)2 (GlcNAc)1 (S)1 => (GlcA)1 (GlcNAc)1 (S)1. G13040 + H2O <=> G09660 + D-Glucuronate (R07818, EC 3.2.1.31). Catalysed by beta-glucuronidase: 115875861, 115879150.
9. (GlcA)1 (GlcNAc)1 (S)1 => (GlcA)1 (GlcNAc)1. G09660 + H2O <=> G02632 + Sulfate (R07819, EC 3.1.6.14). Catalysed by N-acetylglucosamine-6-sulfatase: 115881544.

Dermatan sulfate degradation (module M00076, partly present)
1. Dermatan sulfate => (GalNAc)2 (GlcA)1 (LIdoA)1 (S)3. Reaction R07820. No gene is listed for this step.
2. (GalNAc)2 (GlcA)1 (LIdoA)1 (S)3 => (GalNAc)2 (GlcA)1 (LIdoA)1 (S)2. G13041 + H2O <=> G13042 + Sulfate (R07821, EC 3.1.6.13). Catalysed by iduronate 2-sulfatase: 115874731.
3. (GalNAc)2 (GlcA)1 (LIdoA)1 (S)2 => (GalNAc)2 (GlcA)1 (S)2. Reaction R07822. No gene is listed for this step.
4. (GalNAc)2 (GlcA)1 (S)2 => (GalNAc)2 (GlcA)1 (S)1. G12336 + H2O <=> G13043 + Sulfate (R07823, EC 3.1.6.12). Catalysed by arylsulfatase B: 115875853, 115875967, 115888131, 115890991.
5. (GalNAc)2 (GlcA)1 (S)1 => DWA-2. G13043 + H2O <=> DWA-2 + N-Acetylgalactosamine (R07824, EC 3.2.1.35). Catalysed by hyaluronoglucosaminidase: 115881634.

Keratan sulfate degradation (module M00079, partly present)
1. Keratan sulfate => (Gal)2 (GlcNAc)2 (S)3. Reaction R07805. No gene is listed for this step.
2. (Gal)2 (GlcNAc)2 (S)3 => (Gal)2 (GlcNAc)2 (S)2. Reaction R07806. No gene is listed for this step.
3. (Gal)2 (GlcNAc)2 (S)2 => (Gal)1 (GlcNAc)2 (S)2. Reaction R07807. No gene is listed for this step.
4. (Gal)1 (GlcNAc)2 (S)2 => (Gal)1 (GlcNAc)2 (S)1. G13073 + H2O <=> G13074 + Sulfate (R07808, EC 3.1.6.14). Catalysed by N-acetylglucosamine-6-sulfatase: 115881544.
5. (Gal)1 (GlcNAc)2 (S)1 => (Gal)1 (GlcNAc)1 (S)1. G13074 + H2O <=> G01391 + N-Acetyl-D-glucosamine (R07809, EC 3.2.1.52). Catalysed by hexosaminidase: 115877221, 115882401, 115882441, 115884827, Hexo1 (115887172), 115887275, 115887309, Hexo2 (115891849).
- Alternative to steps 4-5: (Gal)1 (GlcNAc)2 (S)2 => (Gal)1 (GlcNAc)1 (S)1. G13073 + H2O <=> G01391 + N-Acetyl-D-glucosamine 6-sulfate (R07810, EC 3.2.1.52). Catalysed by hexosaminidase: 115877221, 115882401, 115882441, 115884827, Hexo1, 115887275, 115887309, Hexo2.

Further reactions
- (GalNAc)2 (GlcA)1 (S)2 => DWA-2. G12336 + H2O <=> DWA-2 + N-Acetylgalactosamine 4-sulfate (R07825, EC 3.2.1.35). Catalysed by hyaluronoglucosaminidase: 115881634.
- Hyaluronic acid => (GlcA)2 (GlcNAc)2. Hyaluronic acid + H2O <=> Hyaluronic acid + G00526 (R10905, EC 3.2.1.35). Catalysed by hyaluronoglucosaminidase: 115881634.
- (GlcA)2 (GlcNAc)2 => (GlcA)1 (GlcNAc)2. G00526 + H2O <=> G00711 + D-Glucuronate (R10830, EC 3.2.1.31). Catalysed by beta-glucuronidase: 115875861, 115879150.
